One subsystem of Photobacterium_phosphoreum_S17_bc13_testmultiplegenomes (TheMEMOLab/SalmonMicrobialGenomeAtlas_SMGA), a genome-scale metabolic model of Photobacterium phosphoreum: 19 reactions and 34 genes.
The model file names no subsystems; reactions are grouped by the subsystem or pathway that their identifiers have in BiGG, VMH, KEGG or MetaCyc, so a group may be only a fragment of its pathway.

reaction | equation | compartment | EC | gene rule | PMID
ATP oxaloacetate carboxy lyase transphosphorylatingphosphoenolpyruvate forming | ATP + Oxaloacetate => ADP + CO2 + Phosphoenolpyruvate | cytosol | 4.1.1.49 | Photobacterium_phosphoreum_S17_bc13__testmultiplegenomes.RAST.CDS.2145 | -
ATP pyruvate 2 O phosphotransferase | H+ + ADP + Phosphoenolpyruvate => ATP + Pyruvate | cytosol | 2.7.1.40 | Photobacterium_phosphoreum_S17_bc13__testmultiplegenomes.RAST.CDS.24 or Photobacterium_phosphoreum_S17_bc13__testmultiplegenomes.RAST.CDS.2386 | -
pyruvate thiamin diphosphate acetaldehydetransferase decarboxylating | H+ + Pyruvate + Thiamine diphosphate => CO2 + Hydroxy ethyl Thiamin diphosphate | cytosol | 1.2.4.1, 2.2.1.6, 4.1.1.1 | Photobacterium_phosphoreum_S17_bc13__testmultiplegenomes.RAST.CDS.892 or ((Photobacterium_phosphoreum_S17_bc13__testmultiplegenomes.RAST.CDS.2053 or Photobacterium_phosphoreum_S17_bc13__testmultiplegenomes.RAST.CDS.2384) and (Photobacterium_phosphoreum_S17_bc13__testmultiplegenomes.RAST.CDS.2383 or Photobacterium_phosphoreum_S17_bc13__testmultiplegenomes.RAST.CDS.2054)) or Photobacterium_phosphoreum_S17_bc13__testmultiplegenomes.RAST.CDS.3214 or Photobacterium_phosphoreum_S17_bc13__testmultiplegenomes.RAST.CDS.1639 | -
R00755 | Hydroxy ethyl Thiamin diphosphate => Thiamine diphosphate + Acetaldehyde | cytosol | 4.1.1.1 | Photobacterium_phosphoreum_S17_bc13__testmultiplegenomes.RAST.CDS.3214 | -
Acetaldehyde NAD plus oxidoreductase | H2O + Nicotinamide adenine dinucleotide + Acetaldehyde => 2 H+ + Nicotinamide adenine dinucleotide - reduced + Acetate | cytosol | 1.2.1.3, 1.2.1.5 | Photobacterium_phosphoreum_S17_bc13__testmultiplegenomes.RAST.CDS.3969 | -
Acetate CoA ligase AMP forming | ATP + Coenzyme A + Acetate => H+ + Diphosphate + AMP + Acetyl-CoA | cytosol | 6.2.1.1 | Photobacterium_phosphoreum_S17_bc13__testmultiplegenomes.RAST.CDS.2212 or Photobacterium_phosphoreum_S17_bc13__testmultiplegenomes.RAST.CDS.2211 | -
Acetaldehyde NADP plus oxidoreductase | H2O + Nicotinamide adenine dinucleotide phosphate + Acetaldehyde => 2 H+ + Nicotinamide adenine dinucleotide phosphate - reduced + Acetate | cytosol | 1.2.1.3, 1.2.1.4, 1.2.1.5 | Photobacterium_phosphoreum_S17_bc13__testmultiplegenomes.RAST.CDS.1345 or Photobacterium_phosphoreum_S17_bc13__testmultiplegenomes.RAST.CDS.3267 or Photobacterium_phosphoreum_S17_bc13__testmultiplegenomes.RAST.CDS.3531 | -
ethanol NAD plus oxidoreductase | Nicotinamide adenine dinucleotide + Ethanol <=> H+ + Nicotinamide adenine dinucleotide - reduced + Acetaldehyde | cytosol | 1.1.1.1, 1.1.1.71 | Photobacterium_phosphoreum_S17_bc13__testmultiplegenomes.RAST.CDS.3254 or Photobacterium_phosphoreum_S17_bc13__testmultiplegenomes.RAST.CDS.3016 or Photobacterium_phosphoreum_S17_bc13__testmultiplegenomes.RAST.CDS.1580 or Photobacterium_phosphoreum_S17_bc13__testmultiplegenomes.RAST.CDS.2973 or Photobacterium_phosphoreum_S17_bc13__testmultiplegenomes.RAST.CDS.3253 or Photobacterium_phosphoreum_S17_bc13__testmultiplegenomes.RAST.CDS.1587 | -
R03270 | Hydroxy ethyl Thiamin diphosphate + Lipoamide => Thiamine diphosphate + S-Acetyldihydrolipoamide | cytosol | 1.2.4.1 | Photobacterium_phosphoreum_S17_bc13__testmultiplegenomes.RAST.CDS.1639 | -
acetyl CoA enzyme N6 dihydrolipoyllysine S acetyltransferase | Coenzyme A + S-Acetyldihydrolipoamide => Acetyl-CoA + Dihydrolipoamide | cytosol | 2.3.1.12 | Photobacterium_phosphoreum_S17_bc13__testmultiplegenomes.RAST.CDS.1638 | -
S Lactate NAD plus oxidoreductase | Nicotinamide adenine dinucleotide + L-Lactate <=> H+ + Pyruvate + Nicotinamide adenine dinucleotide - reduced | cytosol | 1.1.1.27 | Photobacterium_phosphoreum_S17_bc13__testmultiplegenomes.RAST.CDS.547 | -
2 phospho D glycerate hydro lyase phosphoenolpyruvate forming | D-Glycerate 2-phosphate <=> H2O + Phosphoenolpyruvate | cytosol | 4.2.1.11 | Photobacterium_phosphoreum_S17_bc13__testmultiplegenomes.RAST.CDS.1536 | -
alpha D Glucose 1 phosphate 1 6 phosphomutase | D-Glucose 1-phosphate <=> D-Glucose 6-phosphate | cytosol | 5.4.2.2, 5.4.2.5 | Photobacterium_phosphoreum_S17_bc13__testmultiplegenomes.RAST.CDS.2913 | -
D glyceraldehyde 3 phosphate aldose ketose isomerase | Glyceraldehyde 3-phosphate <=> Dihydroxyacetone phosphate | cytosol | 5.3.1.1 | Photobacterium_phosphoreum_S17_bc13__testmultiplegenomes.RAST.CDS.1842 | -
D glyceraldehyde 3 phosphate NAD plus oxidoreductase phosphorylating | Phosphate + Nicotinamide adenine dinucleotide + Glyceraldehyde 3-phosphate <=> H+ + Nicotinamide adenine dinucleotide - reduced + 3-Phospho-D-glyceroyl phosphate | cytosol | 1.2.1.12, 1.2.1.59 | Photobacterium_phosphoreum_S17_bc13__testmultiplegenomes.RAST.CDS.1174 or Photobacterium_phosphoreum_S17_bc13__testmultiplegenomes.RAST.CDS.857 | -
ATP 3 phospho D glycerate 1 phosphotransferase | ATP + 3-Phospho-D-glycerate <=> ADP + 3-Phospho-D-glyceroyl phosphate | cytosol | 2.7.2.3 | Photobacterium_phosphoreum_S17_bc13__testmultiplegenomes.RAST.CDS.1576 | -
2 Phospho D glycerate 2 3 phosphomutase | D-Glycerate 2-phosphate <=> 3-Phospho-D-glycerate | cytosol | 5.4.2.1, 5.4.2.11, 5.4.2.12 | Photobacterium_phosphoreum_S17_bc13__testmultiplegenomes.RAST.CDS.371 or Photobacterium_phosphoreum_S17_bc13__testmultiplegenomes.RAST.CDS.1852 | -
D glucose 1 epimerase | D-Glucose <=> glc_bD | cytosol | 5.1.3.3 | Photobacterium_phosphoreum_S17_bc13__testmultiplegenomes.RAST.CDS.828 | -
beta D Glucose 6 phosphate ketol isomerase | Beta D glucose 6 phosphate <=> D-Fructose 6-phosphate | cytosol | 5.3.1.9 | Photobacterium_phosphoreum_S17_bc13__testmultiplegenomes.RAST.CDS.2265 | -

Subsystem: Glycolysis / Gluconeogenesis